A KEGG organism pathway
Organism: Brachybacterium ginsengisoli (Prokaryotes > Bacteria > Actinomycetota > Brachybacterium)
The steps and any description are KEGG's general ones. This genome's genes are matched to them by orthology.

[Reaction sequence 1]
1) 5-(2-Hydroxyethyl)-4-methylthiazole => 4-Methyl-5-(2-phosphooxyethyl)thiazole. ATP + 5-(2-Hydroxyethyl)-4-methylthiazole <=> ADP + 4-Methyl-5-(2-phosphooxyethyl)thiazole (R04448, EC 2.7.1.50). Catalysed by hydroxyethylthiazole kinase: CFK41_02805.
2) New starting compound: 4-Amino-5-hydroxymethyl-2-methylpyrimidine => 4-Amino-2-methyl-5-(phosphooxymethyl)pyrimidine. ATP + 4-Amino-5-hydroxymethyl-2-methylpyrimidine <=> ADP + 4-Amino-2-methyl-5-(phosphooxymethyl)pyrimidine (R03471, EC 2.7.1.49). Catalysed by hydroxymethylpyrimidine/phosphomethylpyrimidine kinase: thiD (CFK41_02815), CFK41_12855.
3) 4-Amino-2-methyl-5-(phosphooxymethyl)pyrimidine => 4-Amino-5-hydroxymethyl-2-methylpyrimidine diphosphate. ATP + 4-Amino-2-methyl-5-(phosphooxymethyl)pyrimidine <=> ADP + 4-Amino-5-hydroxymethyl-2-methylpyrimidine diphosphate (R04509, EC 2.7.4.7). Catalysed by hydroxymethylpyrimidine/phosphomethylpyrimidine kinase: thiD, CFK41_12855.
4) 4-Amino-5-hydroxymethyl-2-methylpyrimidine diphosphate + 4-Methyl-5-(2-phosphooxyethyl)thiazole => Thiamin monophosphate. 4-Amino-5-hydroxymethyl-2-methylpyrimidine diphosphate + 4-Methyl-5-(2-phosphooxyethyl)thiazole <=> Diphosphate + Thiamin monophosphate (R03223, EC 2.5.1.3). Catalysed by thiamine-phosphate pyrophosphorylase: CFK41_02800.

[Reaction sequence 2 (genes listed for only part of it)]
1) Glycine + NAD+ => ADP-5-ethyl-4-methylthiazole-2-carboxylate. Reaction R12026. No gene is listed for this step.
2) ADP-5-ethyl-4-methylthiazole-2-carboxylate => 2-(2-Carboxy-4-methylthiazol-5-yl)ethyl phosphate. Reaction R10711. No gene is listed for this step.
3) New starting compound: Aminoimidazole ribotide => 4-Amino-2-methyl-5-(phosphooxymethyl)pyrimidine. Aminoimidazole ribotide + S-Adenosyl-L-methionine <=> 4-Amino-2-methyl-5-(phosphooxymethyl)pyrimidine + 5'-Deoxyadenosine + L-Methionine + Formate + CO (R03472, EC 4.1.99.17). Catalysed by phosphomethylpyrimidine synthase: CFK41_07775.
4) 4-Amino-2-methyl-5-(phosphooxymethyl)pyrimidine => 4-Amino-5-hydroxymethyl-2-methylpyrimidine diphosphate. Reaction R04509 (thiD, CFK41_12855), as in step 3 of reaction sequence 1.
5) 4-Amino-5-hydroxymethyl-2-methylpyrimidine diphosphate + 2-(2-Carboxy-4-methylthiazol-5-yl)ethyl phosphate => Thiamin monophosphate. 4-Amino-5-hydroxymethyl-2-methylpyrimidine diphosphate + 2-(2-Carboxy-4-methylthiazol-5-yl)ethyl phosphate <=> Thiamin monophosphate + Diphosphate + CO2 (R10712, EC 2.5.1.3). Catalysed by thiamine-phosphate pyrophosphorylase: CFK41_02800.
6) Thiamin monophosphate => Thiamin diphosphate. ATP + Thiamin monophosphate <=> ADP + Thiamin diphosphate (R00617, EC 2.7.4.16). Catalysed by thiamine-monophosphate kinase: thiL (CFK41_07395).

[Further reactions]
- Thiamin monophosphate => Thiamine. Thiamin monophosphate + H2O <=> Thiamine + Orthophosphate (R02135, EC 3.1.3.100). Catalysed by ribosome biogenesis GTPase / thiamine phosphate phosphatase: rsgA (CFK41_06880).
- Thiamin diphosphate => Thiamin monophosphate. Thiamin diphosphate + H2O <=> Thiamin monophosphate + Orthophosphate (R00615, EC 3.6.1.-). Catalysed by ribosome biogenesis GTPase / thiamine phosphate phosphatase: rsgA.
- Thiamin diphosphate => Thiamin triphosphate. Thiamin diphosphate + ADP <=> Thiamin triphosphate + AMP (R11319, EC 2.7.4.3). Catalysed by adenylate kinase: CFK41_04690.
- D-Glyceraldehyde 3-phosphate + Pyruvate => 1-Deoxy-D-xylulose 5-phosphate. Pyruvate + D-Glyceraldehyde 3-phosphate <=> 1-Deoxy-D-xylulose 5-phosphate + CO2 (R05636, EC 2.2.1.7). Catalysed by 1-deoxy-D-xylulose-5-phosphate synthase: CFK41_09630.
- [Enzyme]-cysteine + L-Cysteine => [Enzyme]-S-sulfanylcysteine. [Enzyme]-cysteine + L-Cysteine <=> [Enzyme]-S-sulfanylcysteine + L-Alanine (R07460, EC 2.8.1.7). Catalysed by cysteine desulfurase: CFK41_07150, CFK41_15350.

The pathway described above: Thiamine metabolism - Brachybacterium ginsengisoli
KEGG pathway bgg00730
Class: Metabolism > Metabolism of cofactors and vitamins

[Modules complete in this genome]
- Thiamine salvage pathway, HMP/HET => TMP (M00899)
